MapMan bin: DNA damage response > mismatch repair (MMR) > MSH2-x mismatch repair heterodimer components > component MSH6
Species: Brassica oleracea
Database: MapMan bin assignment (PLAZA 5.0)
Identifier: 14.7.1.3
Parent bin: DNA damage response > mismatch repair (MMR) > MSH2-x mismatch repair heterodimer components

Genes assigned to this bin (1):
- BolC3t16097H
